Pentose phosphate pathway in Caballeronia catudaia

Class: Carbohydrate degradation. Proteins placed by automatic annotation (unreviewed entries).

Sub-pathway: D-ribose 5-phosphate from D-ribulose 5-phosphate (non-oxidative stage)
Step 1 of 1: ribose-5-phosphate isomerase (EC 5.3.1.6). Genes: rpiA (AWB75_03578, A0A158BJD9)
  aldehydo-D-ribose 5-phosphate = D-ribulose 5-phosphate [RHEA:14657]

Sub-pathway: D-glyceraldehyde 3-phosphate and beta-D-fructose 6-phosphate from D-ribose 5-phosphate and D-xylulose 5-phosphate (non-oxidative stage)
Step 2 of 3: transaldolase (EC 2.2.1.2). Genes: tal (AWB75_02536, A0A158AS62)
  D-sedoheptulose 7-phosphate + D-glyceraldehyde 3-phosphate = D-erythrose 4-phosphate + beta-D-fructose 6-phosphate [RHEA:17053]

Sub-pathway: D-ribulose 5-phosphate from D-glucose 6-phosphate (oxidative stage)
Step 1 of 3: glucose-6-phosphate dehydrogenase (NADP(+)) (EC 1.1.1.49); glucose-6-phosphate dehydrogenase [NAD(P)(+)] (EC 1.1.1.363). Genes: zwf (AWB75_01580, A0A158A0Z3), zwf (AWB75_02462, A0A158AQC9), zwf (AWB75_03944, A0A158BSD1)
  D-glucose 6-phosphate + NADP(+) = 6-phospho-D-glucono-1,5-lactone + NADPH + H(+) [RHEA:15841]
Step 2 of 3: 6-phosphogluconolactonase (EC 3.1.1.31). Genes: pgl (AWB75_02463, A0A158AP60)
  6-phospho-D-glucono-1,5-lactone + H2O = 6-phospho-D-gluconate + H(+) [RHEA:12556]
Step 3 of 3: phosphogluconate dehydrogenase (NADP(+)-dependent, decarboxylating) (EC 1.1.1.44). Genes: AWB75_05782 (A0A158CW08)
  6-phospho-D-gluconate + NADP(+) = D-ribulose 5-phosphate + CO2 + NADPH [RHEA:10116]

Not placed at a step:
Other members. Genes: AWB75_02838 (A0A158B2K5)
